pyruvate fermentation to ethanol II in Enterocloster clostridioformis
Subsystem of YL32 (AGStecher/OMM12-Resource), a genome-scale metabolic model of Enterocloster clostridioformis. It holds 18 reactions and 9 genes.

reaction | equation | compartment | EC | gene rule | PMID
pyruvate:thiamin diphosphate acetaldehydetransferase (decarboxylating) | H+ + Pyruvate + TPP => CO2 + 2-Hydroxyethyl-ThPP | cytosol | 2.2.1.6, 4.1.3.18 | QQR02777_1 or QQR03117_1 | -
Ethanol:NAD+ oxidoreductase | NAD + Ethanol <=> H+ + NADH + Acetaldehyde | cytosol | 1.1.1.1 | QQR03842_1 | -
Glycerol:NAD+ oxidoreductase | NAD + Glycerol <=> H+ + NADH + D-Glyceraldehyde | cytosol | 1.1.1.1 | QQR02659_1 or QQR02731_1 or QQR02739_1 or QQR03842_1 | -
Retinol:NAD+ oxidoreductase | NAD + Retinol <=> H+ + NADH + Retinal | cytosol | 1.1.1.1 | QQR03842_1 | -
Propane-1,3-diol:NAD+ 1-oxidoreductase | H+ + NADH + Propanal <=> NAD + Optal | cytosol | 1.1.1.1 | QQQ99332_1 or QQR00277_1 or QQR02671_1 or QQR03842_1 | -
Phenylethylalcohol:NAD+ oxidoreductase | NAD + 2-phenylethanol <=> H+ + NADH + alpha-Tolualdehyde | cytosol | 1.1.1.1 | QQR03842_1 | -
4-Hydroxyphenylethanol:NAD+ oxidoreductase | NAD + Tyrosol <=> H+ + NADH + 4-Hydroxyphenylacetaldehyde | cytosol | 1.1.1.1 | QQR03842_1 | -
rxn03282 | NAD + 5beta-Cholestane-3alpha,7alpha,26-triol <=> H+ + NADH + 3alpha,7alpha-Dihydroxy-5beta-cholestan-26-al | cytosol | 1.1.1.1 | QQR03842_1 | -
3,4-Dihydroxyphenylethyleneglycol:NAD+ oxidoreductase | NAD + 3,4-Dihydroxyphenylethyleneglycol <=> H+ + NADH + 3,4-Dihydroxymandelaldehyde | cytosol | 1.1.1.1 | QQR03842_1 | -
3-Methylbutanol:NAD(P) oxidoreductase | NAD + Isoamyl alcohol <=> H+ + NADH + 3-Methylbutanal | cytosol | 1.1.1.1 | QQR03842_1 | -
1-hydroxymethylnaphthalene:NAD+ oxidoreductase | NAD + 1-Naphthalenemethanol <=> H+ + NADH + 1-Naphthaldehyde | cytosol | 1.1.1.1 | QQR03842_1 | -
(2-naphthyl)methanol:NAD+ oxidoreductase | NAD + (2-Naphthyl)methanol <=> H+ + NADH + 2-Naphthaldehyde | cytosol | 1.1.1.1 | QQR03842_1 | -
Trichloroethanol:NAD+ oxidoreductase | H+ + NADH + Chloral hydrate => H2O + NAD + Trichloroethanol | cytosol | 1.1.1.1 | QQR03842_1 | -
alcophosphamide:NAD+ oxidoreductase | H+ + NADH + Aldophosphamide <=> NAD + Alcophosphamide | cytosol | 1.1.1.1 | QQR03842_1 | -
2-phenyl-1,3-propanediol monocarbamate:NAD+ oxidoreductase | NAD + 2-Phenyl-1,3-propanediol monocarbamate <=> H+ + NADH + 3-Carbamoyl-2-phenylpropionaldehyde | cytosol | 1.1.1.1 | QQR03842_1 | -
4-hydroxy-5-phenyltetrahydro-1,3-oxazin-2-one:NAD+ oxidoreductase | NAD + 4-Hydroxy-5-phenyltetrahydro-1,3-oxazin-2-one <=> H+ + NADH + 5-Phenyl-1,3-oxazinane-2,4-dione | cytosol | 1.1.1.1 | QQR03842_1 | -
trans-3-Chloro-2-propene-1-ol:NAD+ oxidoreductase | NAD + trans-3-Chloro-2-propene-1-ol <=> H+ + NADH + 3-Chloroallyl aldehyde | cytosol | 1.1.1.1 | QQR03842_1 | -
cis-3-Chloro-2-propene-1-ol:NAD+ oxidoreductase | NAD + cis-3-Chloro-2-propene-1-ol <=> H+ + NADH + cis-3-Chloroallyl aldehyde | cytosol | 1.1.1.1 | QQR03842_1 | -

Genes: QQR02777_1, QQR03117_1, QQR03842_1, QQR02659_1, QQR02731_1, QQR02739_1, QQQ99332_1, QQR00277_1, QQR02671_1